D-gluconate degradation in Sapayoa aenigma

Class: Carbohydrate acid metabolism. Proteins placed by automatic annotation (unreviewed entries).

Member: gluconokinase (EC 2.7.1.12). Genes: Idnk (SAPAEN_R05670, A0A7K7T6W3)
  D-gluconate + ATP = 6-phospho-D-gluconate + ADP + H(+) [RHEA:19433]
